Glycerophospholipid metabolism in Roseobacter denitrificans OCh 114
Subsystem of EMBL GEMs Roseobacter denitrificans OCh 114, a genome-scale metabolic model of Roseobacter denitrificans OCh 114. It holds 120 reactions and 17 genes.
The model file names no subsystems; reactions are grouped by the subsystem or pathway that their identifiers have in BiGG, VMH, KEGG or MetaCyc, so a group may be only a fragment of its pathway.

- 2-Acyl-sn-glycero-3-phosphoethanolamine (n-C14:0) + ATP + Tetradecanoate (n-C14:0) → AMP + Phosphatidylethanolamine (ditetradecanoyl, n-C14:0) + Diphosphate in the cytosol. 2-acyl-glycerophospho-ethanolamine acyltransferase (n-C14:0), encoded by WP_011655444.1.
- 2-Acyl-sn-glycero-3-phosphoethanolamine (n-C18:1) + ATP + Octadecenoate (n-C18:1) → AMP + Phosphatidylethanolamine (dioctadec-11-enoyl, n-C18:1) + Diphosphate in the cytosol. 2-acyl-glycerophospho-ethanolamine acyltransferase (n-C18:1), encoded by WP_011655444.1.
- Dodecanoyl-ACP (n-C12:0ACP) + H+ + Phosphate → Acyl carrier protein + Dodecanoly-phosphate (n-C12:0) in the cytosol. Acyl-(acyl carrier protein):phosphate acyltransferase (C12:0), encoded by WP_011569279.1 or (WP_011569167.1 and WP_011569279.1).
- Dodecanoly-phosphate (n-C12:0) + Glycerol 3-phosphate → 1-dodecanoyl-sn-glycerol 3-phosphate + H+ + Phosphate in the cytosol. Acyl-phosphate:glycerol-3-phosphate acyltransferase (C12:0), encoded by WP_044033202.1.
- 1-dodecanoyl-sn-glycerol 3-phosphate + Dodecanoyl-ACP (n-C12:0ACP) → Acyl carrier protein + 1,2-didodecanoyl-sn-glycerol 3-phosphate in the cytosol. 1-tetradecanoyl-sn-glycerol 3-phosphate O-acyltransferase (n-C12:0) (EC 2.3.1.51), no gene assigned.
- CTP + H+ + 1,2-didodecanoyl-sn-glycerol 3-phosphate → CDP-1,2-didodecanoylglycerol + Diphosphate in the cytosol. CDP-diacylglycerol synthetase (n-C12:0) (EC 2.7.7.41), encoded by WP_011568757.1.
- CDP-1,2-didodecanoylglycerol + Glycerol 3-phosphate → CMP + H+ + Phosphatidylglycerophosphate (didodecanoyl, n-C12:0) in the cytosol. Phosphatidylglycerol synthase (n-C12:0) (EC 2.7.8.5), encoded by WP_011570140.1.
- H2O + Phosphatidylglycerophosphate (didodecanoyl, n-C12:0) → Phosphatidylglycerol (didodecanoyl, n-C12:0) + Phosphate in the cytosol. Phosphatidylglycerol phosphate phosphatase (n-C14:0) (EC 3.1.3.27), encoded by WP_011568915.1.
- CDP-1,2-didodecanoylglycerol + L-Serine → CMP + H+ + Phosphatidylserine (didodecanoyl, n-C12:0) in the cytosol. Phosphatidylserine syntase (n-C12:0) (EC 2.7.8.8), encoded by WP_011568659.1.
- H+ + Phosphatidylserine (didodecanoyl, n-C12:0) → CO2 + Phosphatidylethanolamine (didodecanoyl, n-C12:0) in the cytosol. Phosphatidylserine decarboxylase (n-C12:0) (EC 4.1.1.65), no gene assigned.
- H+ + Myristoyl-ACP (n-C14:0ACP) + Phosphate → Acyl carrier protein + Tetradecanoyl-phosphate (n-C14:0) in the cytosol. Acyl-(acyl carrier protein):phosphate acyltransferase (C14:0), encoded by WP_011569279.1 or (WP_011569167.1 and WP_011569279.1).
- Glycerol 3-phosphate + Tetradecanoyl-phosphate (n-C14:0) → 1-tetradecanoyl-sn-glycerol 3-phosphate + H+ + Phosphate in the cytosol. Acyl-phosphate:glycerol-3-phosphate acyltransferase (C14:0), encoded by WP_044033202.1.
- 1-tetradecanoyl-sn-glycerol 3-phosphate + Myristoyl-ACP (n-C14:0ACP) → Acyl carrier protein + 1,2-ditetradecanoyl-sn-glycerol 3-phosphate in the cytosol. 1-tetradecanoyl-sn-glycerol 3-phosphate O-acyltransferase (n-C14:0) (EC 2.3.1.51), no gene assigned.
- CTP + H+ + 1,2-ditetradecanoyl-sn-glycerol 3-phosphate → CDP-1,2-ditetradecanoylglycerol + Diphosphate in the cytosol. CDP-diacylglycerol synthetase (n-C14:0) (EC 2.7.7.41), encoded by WP_011568757.1.
- CDP-1,2-ditetradecanoylglycerol + Glycerol 3-phosphate → CMP + H+ + Phosphatidylglycerophosphate (ditetradecanoyl, n-C14:0) in the cytosol. Phosphatidylglycerol synthase (n-C14:0), encoded by WP_011570140.1.
- H2O + Phosphatidylglycerophosphate (ditetradecanoyl, n-C14:0) → Phosphatidylglycerol (ditetradecanoyl, n-C14:0) + Phosphate in the cytosol. Phosphatidylglycerol phosphate phosphatase (n-C14:0), encoded by WP_011568915.1.
- H+ + Phosphate + Cis-tetradec-7-enoyl-[acyl-carrier protein] (n-C14:1) → Acyl carrier protein + Tetradecanoyl-phosphate (n-C14:1) in the cytosol. Acyl-(acyl carrier protein):phosphate acyltransferase (C14:1), encoded by WP_011569279.1 or (WP_011569167.1 and WP_011569279.1).
- Glycerol 3-phosphate + Tetradecanoyl-phosphate (n-C14:1) → 1-tetradec-7-enoyl-sn-glycerol 3-phosphate + H+ + Phosphate in the cytosol. Acyl-phosphate:glycerol-3-phosphate acyltransferase (C14:1), encoded by WP_044033202.1.
- 1-tetradec-7-enoyl-sn-glycerol 3-phosphate + Cis-tetradec-7-enoyl-[acyl-carrier protein] (n-C14:1) → Acyl carrier protein + 1,2-ditetradec-7-enoyl-sn-glycerol 3-phosphate in the cytosol. 1-tetradec-7-enoyl-sn-glycerol 3-phosphate O-acyltransferase (n-C14:1) (EC 2.3.1.51), no gene assigned.
- CTP + H+ + 1,2-ditetradec-7-enoyl-sn-glycerol 3-phosphate → CDP-1,2-ditetradec-7-enoylglycerol + Diphosphate in the cytosol. CDP-diacylglycerol synthetase (n-C14:1) (EC 2.7.7.41), encoded by WP_011568757.1.
- CDP-1,2-ditetradec-7-enoylglycerol + Glycerol 3-phosphate → CMP + H+ + Phosphatidylglycerophosphate (ditetradec-7-enoyl, n-C14:1) in the cytosol. Phosphatidylglycerol synthase (n-C14:1), encoded by WP_011570140.1.
- H2O + Phosphatidylglycerophosphate (ditetradec-7-enoyl, n-C14:1) → Phosphatidylglycerol (ditetradec-7-enoyl, n-C14:1) + Phosphate in the cytosol. Phosphatidylglycerol phosphate phosphatase (n-C14:1), encoded by WP_011568915.1.
- H+ + Palmitoyl-ACP (n-C16:0ACP) + Phosphate → Acyl carrier protein + Hexadecanoyl-phosphate (n-C16:0) in the cytosol. Acyl-(acyl carrier protein):phosphate acyltransferase (C16:0), encoded by WP_011569279.1 or (WP_011569167.1 and WP_011569279.1).
- Glycerol 3-phosphate + Hexadecanoyl-phosphate (n-C16:0) → 1-hexadecanoyl-sn-glycerol 3-phosphate + H+ + Phosphate in the cytosol. Acyl-phosphate:glycerol-3-phosphate acyltransferase (C16:0), encoded by WP_044033202.1.
- 1-hexadecanoyl-sn-glycerol 3-phosphate + Palmitoyl-ACP (n-C16:0ACP) → Acyl carrier protein + 1,2-dihexadecanoyl-sn-glycerol 3-phosphate in the cytosol. 1-hexadecanoyl-sn-glycerol 3-phosphate O-acyltransferase (n-C16:0) (EC 2.3.1.51), encoded by WP_011567848.1.
- CTP + H+ + 1,2-dihexadecanoyl-sn-glycerol 3-phosphate → CDP-1,2-dihexadecanoylglycerol + Diphosphate in the cytosol. CDP-diacylglycerol synthetase (n-C16:0) (EC 2.7.7.41), encoded by WP_011568757.1.
- CDP-1,2-dihexadecanoylglycerol + Glycerol 3-phosphate → CMP + H+ + Phosphatidylglycerophosphate (dihexadecanoyl, n-C16:0) in the cytosol. Phosphatidylglycerol synthase (n-C16:0) (EC 2.7.8.5), encoded by WP_011570140.1.
- H2O + Phosphatidylglycerophosphate (dihexadecanoyl, n-C16:0) → Phosphatidylglycerol (dihexadecanoyl, n-C16:0) + Phosphate in the cytosol. Phosphatidylglycerol phosphate phosphatase (n-C16:0) (EC 3.1.3.27), encoded by WP_011568915.1.
- CDP-1,2-dihexadecanoylglycerol + L-Serine → CMP + H+ + Phosphatidylserine (dihexadecanoyl, n-C16:0) in the cytosol. Phosphatidylserine syntase (n-C16:0) (EC 2.7.8.8), encoded by WP_011568659.1.
- H+ + Phosphatidylserine (dihexadecanoyl, n-C16:0) → CO2 + Phosphatidylethanolamine (dihexadecanoyl, n-C16:0) in the cytosol. Phosphatidylserine decarboxylase (n-C16:0) (EC 4.1.1.65), no gene assigned.
- H+ + Cis-hexadec-9-enoyl-[acyl-carrier protein] (n-C16:1) + Phosphate → Acyl carrier protein + Hexadecanoyl-phosphate (n-C16:1) in the cytosol. Acyl-(acyl carrier protein):phosphate acyltransferase (C16:1), encoded by WP_011569279.1 or (WP_011569167.1 and WP_011569279.1).
- Glycerol 3-phosphate + Hexadecanoyl-phosphate (n-C16:1) → 1-hexadec-9-enoyl-sn-glycerol 3-phosphate + H+ + Phosphate in the cytosol. Acyl-phosphate:glycerol-3-phosphate acyltransferase (C16:1), encoded by WP_044033202.1.
- 1-hexadec-9-enoyl-sn-glycerol 3-phosphate + Cis-hexadec-9-enoyl-[acyl-carrier protein] (n-C16:1) → Acyl carrier protein + 1,2-dihexadec-9-enoyl-sn-glycerol 3-phosphate in the cytosol. 1-hexadec-7-enoyl-sn-glycerol 3-phosphate O-acyltransferase (n-C16:1) (EC 2.3.1.51), no gene assigned.
- CTP + H+ + 1,2-dihexadec-9-enoyl-sn-glycerol 3-phosphate → CDP-1,2-dihexadec-9-enoylglycerol + Diphosphate in the cytosol. CDP-diacylglycerol synthetase (n-C16:1) (EC 2.7.7.41), encoded by WP_011568757.1.
- CDP-1,2-dihexadec-9-enoylglycerol + Glycerol 3-phosphate → CMP + H+ + Phosphatidylglycerophosphate (dihexadec-9-enoyl, n-C16:1) in the cytosol. Phosphatidylglycerol synthase (n-C16:1) (EC 2.7.8.5), encoded by WP_011570140.1.
- H2O + Phosphatidylglycerophosphate (dihexadec-9-enoyl, n-C16:1) → Phosphatidylglycerol (dihexadec-9-enoyl, n-C16:1) + Phosphate in the cytosol. Phosphatidylglycerol phosphate phosphatase (n-C16:1) (EC 3.1.3.27), encoded by WP_011568915.1.
- H+ + Octadecanoyl-ACP (n-C18:0ACP) + Phosphate → Acyl carrier protein + Octadecanoyl-phosphate (n-C18:0) in the cytosol. Acyl-(acyl carrier protein):phosphate acyltransferase (C18:0), encoded by WP_011569279.1 or (WP_011569167.1 and WP_011569279.1).
- Glycerol 3-phosphate + Octadecanoyl-phosphate (n-C18:0) → 1-octadecanoyl-sn-glycerol 3-phosphate + H+ + Phosphate in the cytosol. Acyl-phosphate:glycerol-3-phosphate acyltransferase (C18:0), encoded by WP_044033202.1.
- 1-octadecanoyl-sn-glycerol 3-phosphate + Octadecanoyl-ACP (n-C18:0ACP) → Acyl carrier protein + 1,2-dioctadecanoyl-sn-glycerol 3-phosphate in the cytosol. 1-octadecanoyl-sn-glycerol 3-phosphate O-acyltransferase (n-C18:0) (EC 2.3.1.51), no gene assigned.
- CTP + H+ + 1,2-dioctadecanoyl-sn-glycerol 3-phosphate → CDP-1,2-dioctadecanoylglycerol + Diphosphate in the cytosol. CDP-diacylglycerol synthetase (n-C18:0) (EC 2.7.7.41), encoded by WP_011568757.1.
- CDP-1,2-dioctadecanoylglycerol + Glycerol 3-phosphate → CMP + H+ + Phosphatidylglycerophosphate (dioctadecanoyl, n-C18:0) in the cytosol. Phosphatidylglycerol synthase (n-C18:0) (EC 2.7.8.5), encoded by WP_011570140.1.
- H2O + Phosphatidylglycerophosphate (dioctadecanoyl, n-C18:0) → Phosphatidylglycerol (dioctadecanoyl, n-C18:0) + Phosphate in the cytosol. Phosphatidylglycerol phosphate phosphatase (n-C18:0) (EC 3.1.3.27), encoded by WP_011568915.1.
- CDP-1,2-dioctadecanoylglycerol + L-Serine → CMP + H+ + Phosphatidylserine (dioctadecanoyl, n-C18:0) in the cytosol. Phosphatidylserine syntase (n-C18:0) (EC 2.7.8.8), encoded by WP_011568659.1.
- H+ + Phosphatidylserine (dioctadecanoyl, n-C18:0) → CO2 + Phosphatidylethanolamine (dioctadecanoyl, n-C18:0) in the cytosol. Phosphatidylserine decarboxylase (n-C18:0) (EC 4.1.1.65), no gene assigned.
- H+ + Cis-octadec-11-enoyl-[acyl-carrier protein] (n-C18:1) + Phosphate → Acyl carrier protein + Octadecanoyl-phosphate (n-C18:1) in the cytosol. Acyl-(acyl carrier protein):phosphate acyltransferase (C18:1), encoded by WP_011569279.1 or (WP_011569167.1 and WP_011569279.1).
- Glycerol 3-phosphate + Octadecanoyl-phosphate (n-C18:1) → 1-octadec-11-enoyl-sn-glycerol 3-phosphate + H+ + Phosphate in the cytosol. Acyl-phosphate:glycerol-3-phosphate acyltransferase (C18:1), encoded by WP_044033202.1.
- 1-octadec-11-enoyl-sn-glycerol 3-phosphate + Cis-octadec-11-enoyl-[acyl-carrier protein] (n-C18:1) → Acyl carrier protein + 1,2-dioctadec-11-enoyl-sn-glycerol 3-phosphate in the cytosol. 1-octadec-7-enoyl-sn-glycerol 3-phosphate O-acyltransferase (n-C18:1) (EC 2.3.1.51), no gene assigned.
- CTP + H+ + 1,2-dioctadec-11-enoyl-sn-glycerol 3-phosphate → CDP-1,2-dioctadec-11-enoylglycerol + Diphosphate in the cytosol. CDP-diacylglycerol synthetase (n-C18:1) (EC 2.7.7.41), encoded by WP_011568757.1.
- CDP-1,2-dioctadec-11-enoylglycerol + Glycerol 3-phosphate → CMP + H+ + Phosphatidylglycerophosphate (dioctadec-11-enoyl, n-C18:1) in the cytosol. Phosphatidylglycerol synthase (n-C18:1) (EC 2.7.8.5), encoded by WP_011570140.1.
- H2O + Phosphatidylglycerophosphate (dioctadec-11-enoyl, n-C18:1) → Phosphatidylglycerol (dioctadec-11-enoyl, n-C18:1) + Phosphate in the cytosol. Phosphatidylglycerol phosphate phosphatase (n-C18:1) (EC 3.1.3.27), encoded by WP_011568915.1.
- Sn-Glycero-3-phosphocholine + H2O → Choline + Glycerol 3-phosphate + H+ in the cytosol. Glycerophosphodiester phosphodiesterase (Glycerophosphocholine) (EC 3.1.4.46), encoded by WP_011567232.1 or WP_081432907.1.
- Dodecanoyl-ACP (n-C12:0ACP) + Glycerol 3-phosphate → 1-dodecanoyl-sn-glycerol 3-phosphate + Acyl carrier protein in the cytosol. Glycerol-3-phosphate acyltransferase (C12:0) (EC 2.3.1.15), encoded by WP_011567883.1 or (WP_011567883.1 and WP_011569167.1).
- Glycerol 3-phosphate + Myristoyl-ACP (n-C14:0ACP) → 1-tetradecanoyl-sn-glycerol 3-phosphate + Acyl carrier protein in the cytosol. Glycerol-3-phosphate acyltransferase (C14:0) (EC 2.3.1.15), encoded by WP_011567883.1 or (WP_011567883.1 and WP_011569167.1).
- Glycerol 3-phosphate + Cis-tetradec-7-enoyl-[acyl-carrier protein] (n-C14:1) → 1-tetradec-7-enoyl-sn-glycerol 3-phosphate + Acyl carrier protein in the cytosol. Glycerol-3-phosphate acyltransferase (C14:1) (EC 2.3.1.15), encoded by WP_011567883.1 or (WP_011567883.1 and WP_011569167.1).
- Glycerol 3-phosphate + Palmitoyl-ACP (n-C16:0ACP) → 1-hexadecanoyl-sn-glycerol 3-phosphate + Acyl carrier protein in the cytosol. Glycerol-3-phosphate acyltransferase (C16:0) (EC 2.3.1.15), encoded by WP_011567883.1 or (WP_011567883.1 and WP_011569167.1).
- Glycerol 3-phosphate + Cis-hexadec-9-enoyl-[acyl-carrier protein] (n-C16:1) → 1-hexadec-9-enoyl-sn-glycerol 3-phosphate + Acyl carrier protein in the cytosol. Glycerol-3-phosphate acyltransferase (C16:1) (EC 2.3.1.15), encoded by WP_011567883.1 or (WP_011567883.1 and WP_011569167.1).
- Glycerol 3-phosphate + Octadecanoyl-ACP (n-C18:0ACP) → 1-octadecanoyl-sn-glycerol 3-phosphate + Acyl carrier protein in the cytosol. Glycerol-3-phosphate acyltransferase (C18:0) (EC 2.3.1.15), encoded by WP_011567883.1 or (WP_011567883.1 and WP_011569167.1).
- Glycerol 3-phosphate + Cis-octadec-11-enoyl-[acyl-carrier protein] (n-C18:1) → 1-octadec-11-enoyl-sn-glycerol 3-phosphate + Acyl carrier protein in the cytosol. Glycerol-3-phosphate acyltransferase (C18:1) (EC 2.3.1.15), encoded by WP_011567883.1 or (WP_011567883.1 and WP_011569167.1).
- Glycerol 3-phosphate + NAD+ ⇌ Dihydroxyacetone phosphate + H+ + NADH in the cytosol. Glycerol-3-phosphate dehydrogenase (NAD) (EC 1.1.1.94), encoded by WP_011566801.1.
- Dihydroxyacetone phosphate + H+ + NADPH → Glycerol 3-phosphate + NADP+ in the cytosol. Glycerol-3-phosphate dehydrogenase (NADP) (EC 1.1.1.94), encoded by WP_011566801.1.
- Glycerophosphoserine + H2O → Glycerol 3-phosphate + H+ + L-Serine in the cytosol. Glycerophosphodiester phosphodiesterase (Glycerophosphoserine) (EC 3.1.4.46), encoded by WP_011567232.1 or WP_081432907.1.
- Glycerophosphoglycerol + H2O → Glycerol + Glycerol 3-phosphate + H+ in the cytosol. Glycerophosphodiester phosphodiesterase (Glycerophosphoglycerol) (EC 3.1.4.46), encoded by WP_011567232.1 or WP_081432907.1.
- Sn-Glycero-3-phospho-1-inositol + H2O → Glycerol 3-phosphate + H+ + Myo-Inositol in the cytosol. Glycerophosphodiester phosphodiesterase (Glycerophosphoinositol) (EC 3.1.4.44), encoded by WP_011567232.1 or WP_081432907.1.
- 2-tetradec-7-enoyl-sn-glycerol 3-phosphate + H2O → Glycerol 3-phosphate + 2 H+ + Tetradecenoate (n-C14:1) in the cytosol. Lysophospholipase L2 (2-acylglycerophosphotidate, n-C14:1) (EC 3.1.1.5), encoded by WP_044033022.1.
- 2-Acyl-sn-glycero-3-phosphoethanolamine (n-C14:1) + ATP + Tetradecenoate (n-C14:1) → AMP + Phosphatidylethanolamine (ditetradec-7-enoyl, n-C14:1) + Diphosphate in the cytosol. 2-acyl-glycerophospho-ethanolamine acyltransferase (n-C14:1), encoded by WP_011655444.1.
- 2-hexadecanoyl-sn-glycerol 3-phosphate + H2O → Glycerol 3-phosphate + 2 H+ + Hexadecanoate (n-C16:0) in the cytosol. Lysophospholipase L2 (2-acylglycerophosphotidate, n-C16:0) (EC 3.1.1.5), encoded by WP_044033022.1.
- 2-hexadec-9-enoyl-sn-glycerol 3-phosphate + H2O → Glycerol 3-phosphate + 2 H+ + Hexadecenoate (n-C16:1) in the cytosol. Lysophospholipase L2 (2-acylglycerophosphotidate, n-C16:1), encoded by WP_044033022.1.
- 2-Acyl-sn-glycero-3-phosphoethanolamine (n-C16:1) + ATP + Hexadecenoate (n-C16:1) → AMP + Phosphatidylethanolamine (dihexadec-9enoyl, n-C16:1) + Diphosphate in the cytosol. 2-acyl-glycerophospho-ethanolamine acyltransferase (n-C16:1), encoded by WP_011655444.1.
- 2-Acyl-sn-glycero-3-phosphoethanolamine (n-C16:0) + H2O → Sn-Glycero-3-phosphoethanolamine + H+ + Hexadecanoate (n-C16:0) in the cytosol. Lysophospholipase L2 (2-acylglycerophosphoethanolamine, n-C16:0) (EC 3.1.1.5), encoded by WP_044033022.1.
- Sn-Glycero-3-phosphoethanolamine + H2O → Ethanolamine + Glycerol 3-phosphate + H+ in the cytosol. Glycerophosphodiester phosphodiesterase (Glycerophosphoethanolamine) (EC 3.1.4.46), encoded by WP_011567232.1 or WP_044033009.1 or WP_081432907.1.
- 2-Acyl-sn-glycero-3-phosphoethanolamine (n-C18:0) + H2O → Sn-Glycero-3-phosphoethanolamine + H+ + Octadecanoate (n-C18:0) in the cytosol. Lysophospholipase L2 (2-acylglycerophosphoethanolamine, n-C18:0) (EC 3.1.1.5), encoded by WP_044033022.1.
- 2-Acyl-sn-glycero-3-phosphoethanolamine (n-C18:0) + ATP + Octadecanoate (n-C18:0) → AMP + Phosphatidylethanolamine (dioctadecanoyl, n-C18:0) + Diphosphate in the cytosol. 2-acyl-glycerophospho-ethanolamine acyltransferase (n-C18:0) (EC 2.3.1.40), encoded by WP_011655444.1.
- H2O + Phosphatidylglycerophosphate (didodecanoyl, n-C12:0) → Phosphatidylglycerol (didodecanoyl, n-C12:0) + Phosphate in the periplasm. Phosphatidylglycerol phosphate phosphatase (periplasm, n-C14:0) (EC 3.1.3.27), encoded by WP_011568915.1.
- 2 Phosphatidylglycerol (didodecanoyl, n-C12:0) ⇌ Cardiolipin (tetradodecanoyl, n-C12:0) + Glycerol in the periplasm. Cardiolipin synthase (periplasmic, n-C12:0), encoded by WP_011569906.1.
- Cardiolipin (tetradodecanoyl, n-C12:0) + H2O → H+ + 1,2-didodecanoyl-sn-glycerol 3-phosphate + Phosphatidylglycerol (didodecanoyl, n-C12:0) in the periplasm. Cardiolipin hydrolase (periplasm, n-C12:0), no gene assigned.
- H2O + 1,2-didodecanoyl-sn-glycerol 3-phosphate → 1-dodecanoyl-sn-glycerol 3-phosphate + Dodecanoate (n-C12:0) + H+ in the periplasm. Phospholipase A2 (phosphatidate, n-C12:0) (periplasm) (EC 3.1.1.4), no gene assigned.
- 1-dodecanoyl-sn-glycerol 3-phosphate + H2O → Dodecanoate (n-C12:0) + Glycerol 3-phosphate + H+ in the periplasm. Lysophospholipase L1 (2-acylglycerophosphotidate, n-C12:0) (periplasm) (EC 3.1.1.5), encoded by WP_011567496.1.
- 2 Phosphatidylglycerol (ditetradecanoyl, n-C14:0) ⇌ Cardiolipin (tetratetradecanoyl, n-C14:0) + Glycerol in the periplasm. Cardiolipin synthase (periplasmic, n-C14:0), encoded by WP_011569906.1.
- Cardiolipin (tetratetradecanoyl, n-C14:0) + H2O → H+ + 1,2-ditetradecanoyl-sn-glycerol 3-phosphate + Phosphatidylglycerol (ditetradecanoyl, n-C14:0) in the periplasm. Cardiolipin hydrolase (periplasm, n-C14:0), no gene assigned.
- H2O + 1,2-ditetradecanoyl-sn-glycerol 3-phosphate → 1-tetradecanoyl-sn-glycerol 3-phosphate + H+ + Tetradecanoate (n-C14:0) in the periplasm. Phospholipase A2 (phosphatidate, n-C14:0) (periplasm) (EC 3.1.1.4), no gene assigned.
- 1-tetradecanoyl-sn-glycerol 3-phosphate + H2O → Glycerol 3-phosphate + H+ + Tetradecanoate (n-C14:0) in the periplasm. Lysophospholipase L1 (2-acylglycerophosphotidate, n-C14:0) (periplasm) (EC 3.1.1.5), encoded by WP_011567496.1.
- 2 Phosphatidylglycerol (ditetradec-7-enoyl, n-C14:1) ⇌ Cardiolipin (tetratetradec-7-enoyl, n-C14:1) + Glycerol in the periplasm. Cardiolipin synthase (periplasmic, n-C14:1), encoded by WP_011569906.1.
- Cardiolipin (tetratetradec-7-enoyl, n-C14:1) + H2O → H+ + 1,2-ditetradec-7-enoyl-sn-glycerol 3-phosphate + Phosphatidylglycerol (ditetradec-7-enoyl, n-C14:1) in the periplasm. Cardiolipin hydrolase (periplasm, n-C14:1), no gene assigned.
- H2O + 1,2-ditetradec-7-enoyl-sn-glycerol 3-phosphate → 2-tetradec-7-enoyl-sn-glycerol 3-phosphate + Tetradecenoate (n-C14:1) in the periplasm. Phospholipase A1 (phosphatidate, n-C14:1) (periplasm) (EC 3.1.1.32), no gene assigned.
- H2O + 1,2-ditetradec-7-enoyl-sn-glycerol 3-phosphate → 1-tetradec-7-enoyl-sn-glycerol 3-phosphate + H+ + Tetradecenoate (n-C14:1) in the periplasm. Phospholipase A2 (phosphatidate, n-C14:1) (periplasm) (EC 3.1.1.4), no gene assigned.
- 1-tetradec-7-enoyl-sn-glycerol 3-phosphate + H2O → Glycerol 3-phosphate + H+ + Tetradecenoate (n-C14:1) in the periplasm. Lysophospholipase L1 (2-acylglycerophosphotidate, n-C14:1) (periplasm) (EC 3.1.1.5), encoded by WP_011567496.1.
- 2 Phosphatidylglycerol (dihexadecanoyl, n-C16:0) ⇌ Cardiolipin (tetrahexadecanoyl, n-C16:0) + Glycerol in the periplasm. Cardiolipin synthase (periplasmic, n-C16:0), encoded by WP_011569906.1.
- Cardiolipin (tetrahexadecanoyl, n-C16:0) + H2O → H+ + 1,2-dihexadecanoyl-sn-glycerol 3-phosphate + Phosphatidylglycerol (dihexadecanoyl, n-C16:0) in the periplasm. Cardiolipin hydrolase (periplasm, n-C16:0), no gene assigned.
- H2O + 1,2-dihexadecanoyl-sn-glycerol 3-phosphate → 2-hexadecanoyl-sn-glycerol 3-phosphate + Hexadecanoate (n-C16:0) in the periplasm. Phospholipase A1 (phosphatidate, n-C16:0) (periplasm) (EC 3.1.1.32), no gene assigned.
- H2O + 1,2-dihexadecanoyl-sn-glycerol 3-phosphate → 1-hexadecanoyl-sn-glycerol 3-phosphate + H+ + Hexadecanoate (n-C16:0) in the periplasm. Phospholipase A2 (phosphatidate, n-C16:0) (periplasm) (EC 3.1.1.4), no gene assigned.
- 1-hexadecanoyl-sn-glycerol 3-phosphate + H2O → Glycerol 3-phosphate + H+ + Hexadecanoate (n-C16:0) in the periplasm. Lysophospholipase L1 (2-acylglycerophosphotidate, n-C16:0) (periplasm) (EC 3.1.1.5), encoded by WP_011567496.1.
- 2 Phosphatidylglycerol (dihexadec-9-enoyl, n-C16:1) ⇌ Cardiolipin (tetrahexadec-9-enoyl, n-C16:1) + Glycerol in the periplasm. Cardiolipin synthase (periplasmic, n-C16:1), encoded by WP_011569906.1.
- Cardiolipin (tetrahexadec-9-enoyl, n-C16:1) + H2O → H+ + 1,2-dihexadec-9-enoyl-sn-glycerol 3-phosphate + Phosphatidylglycerol (dihexadec-9-enoyl, n-C16:1) in the periplasm. Cardiolipin hydrolase (periplasm, n-C16:1), no gene assigned.
- H2O + 1,2-dihexadec-9-enoyl-sn-glycerol 3-phosphate → 2-hexadec-9-enoyl-sn-glycerol 3-phosphate + Hexadecenoate (n-C16:1) in the periplasm. Phospholipase A1 (phosphatidate, n-C16:1) (periplasm), no gene assigned.
- H2O + 1,2-dihexadec-9-enoyl-sn-glycerol 3-phosphate → 1-hexadec-9-enoyl-sn-glycerol 3-phosphate + H+ + Hexadecenoate (n-C16:1) in the periplasm. Phospholipase A2 (phosphatidate, n-C16:1) (periplasm), no gene assigned.
- 1-hexadec-9-enoyl-sn-glycerol 3-phosphate + H2O → Glycerol 3-phosphate + H+ + Hexadecenoate (n-C16:1) in the periplasm. Lysophospholipase L1 (2-acylglycerophosphotidate, n-C16:1) (periplasm), encoded by WP_011567496.1.
- 2 Phosphatidylglycerol (dioctadecanoyl, n-C18:0) ⇌ Cardiolipin (tetraoctadecanoyl, n-C18:0) + Glycerol in the periplasm. Cardiolipin synthase (periplasmic, n-C18:0), encoded by WP_011569906.1.
- Cardiolipin (tetraoctadecanoyl, n-C18:0) + H2O → H+ + 1,2-dioctadecanoyl-sn-glycerol 3-phosphate + Phosphatidylglycerol (dioctadecanoyl, n-C18:0) in the periplasm. Cardiolipin hydrolase (periplasm, n-C18:0), no gene assigned.
- H2O + 1,2-dioctadecanoyl-sn-glycerol 3-phosphate → 1-octadecanoyl-sn-glycerol 3-phosphate + H+ + Octadecanoate (n-C18:0) in the periplasm. Phospholipase A2 (phosphatidate, n-C18:0) (periplasm) (EC 3.1.1.4), no gene assigned.
- 1-octadecanoyl-sn-glycerol 3-phosphate + H2O → Glycerol 3-phosphate + H+ + Octadecanoate (n-C18:0) in the periplasm. Lysophospholipase L1 (2-acylglycerophosphotidate, n-C18:0) (periplasm) (EC 3.1.1.5), encoded by WP_011567496.1.
- H2O + Phosphatidylglycerol (dioctadecanoyl, n-C18:0) → 1-Acyl-sn-glycero-3-phosphoglycerol (n-C18:0) + H+ + Octadecanoate (n-C18:0) in the periplasm. Phospholipase A2 (phosphatidylglycerol, n-C18:0) (periplasm), no gene assigned.
- 1-Acyl-sn-glycero-3-phosphoglycerol (n-C18:0) + H2O → Glycerophosphoglycerol + H+ + Octadecanoate (n-C18:0) in the periplasm. Lysophospholipase L1 (2-acylglycerophosphoglycerol, n-C18:0) (periplasm), encoded by WP_011567496.1.
- 2 Phosphatidylglycerol (dioctadec-11-enoyl, n-C18:1) ⇌ Cardiolipin (tetraoctadec-11-enoyl, n-C18:1) + Glycerol in the periplasm. Cardiolipin synthase (periplasmic, n-C18:1), encoded by WP_011569906.1.
- Cardiolipin (tetraoctadec-11-enoyl, n-C18:1) + H2O → H+ + 1,2-dioctadec-11-enoyl-sn-glycerol 3-phosphate + Phosphatidylglycerol (dioctadec-11-enoyl, n-C18:1) in the periplasm. Cardiolipin hydrolase (periplasm, n-C18:1), no gene assigned.
- H2O + 1,2-dioctadec-11-enoyl-sn-glycerol 3-phosphate → 1-octadec-11-enoyl-sn-glycerol 3-phosphate + H+ + Octadecenoate (n-C18:1) in the periplasm. Phospholipase A2 (phosphatidate, n-C18:1) (periplasm), no gene assigned.
- 1-octadec-11-enoyl-sn-glycerol 3-phosphate + H2O → Glycerol 3-phosphate + H+ + Octadecenoate (n-C18:1) in the periplasm. Lysophospholipase L1 (2-acylglycerophosphotidate, n-C18:1) (periplasm), encoded by WP_011567496.1.
- H2O + Phosphatidylglycerophosphate (ditetradecanoyl, n-C14:0) → Phosphatidylglycerol (ditetradecanoyl, n-C14:0) + Phosphate in the periplasm. Phosphatidylglycerol phosphate phosphatase (periplasm, n-C14:0), encoded by WP_011568915.1.
- H2O + Phosphatidylglycerophosphate (ditetradec-7-enoyl, n-C14:1) → Phosphatidylglycerol (ditetradec-7-enoyl, n-C14:1) + Phosphate in the periplasm. Phosphatidylglycerol phosphate phosphatase (periplasm, n-C14:1), encoded by WP_011568915.1.
- H2O + Phosphatidylglycerophosphate (dihexadecanoyl, n-C16:0) → Phosphatidylglycerol (dihexadecanoyl, n-C16:0) + Phosphate in the periplasm. Phosphatidylglycerol phosphate phosphatase (periplasm, n-C16:0) (EC 3.1.3.27), encoded by WP_011568915.1.
- H2O + Phosphatidylglycerophosphate (dihexadec-9-enoyl, n-C16:1) → Phosphatidylglycerol (dihexadec-9-enoyl, n-C16:1) + Phosphate in the periplasm. Phosphatidylglycerol phosphate phosphatase (periplasm, n-C16:1) (EC 3.1.3.27), encoded by WP_011568915.1.
- H2O + Phosphatidylglycerophosphate (dioctadecanoyl, n-C18:0) → Phosphatidylglycerol (dioctadecanoyl, n-C18:0) + Phosphate in the periplasm. Phosphatidylglycerol phosphate phosphatase (periplasm, n-C18:0) (EC 3.1.3.27), encoded by WP_011568915.1.
- H2O + Phosphatidylglycerophosphate (dioctadec-11-enoyl, n-C18:1) → Phosphatidylglycerol (dioctadec-11-enoyl, n-C18:1) + Phosphate in the periplasm. Phosphatidylglycerol phosphate phosphatase (periplasm, n-C18:1) (EC 3.1.3.27), encoded by WP_011568915.1.
- H2O + Phosphatidylethanolamine (ditetradecanoyl, n-C14:0) → 2-Acyl-sn-glycero-3-phosphoethanolamine (n-C14:0) + H+ + Tetradecanoate (n-C14:0) in the periplasm. Phospholipase A1 (phosphatidylethanolamine, n-C14:0) (periplasm), no gene assigned.
- H2O + Phosphatidylethanolamine (ditetradec-7-enoyl, n-C14:1) → 2-Acyl-sn-glycero-3-phosphoethanolamine (n-C14:1) + H+ + Tetradecenoate (n-C14:1) in the periplasm. Phospholipase A1 (phosphatidylethanolamine, n-C14:1) (periplasm), no gene assigned.
- H2O + Phosphatidylethanolamine (dihexadecanoyl, n-C16:0) → 2-Acyl-sn-glycero-3-phosphoethanolamine (n-C16:0) + H+ + Hexadecanoate (n-C16:0) in the periplasm. Phospholipase A1 (phosphatidylethanolamine, n-C16:0) (periplasm) (EC 3.1.1.32), no gene assigned.
- H2O + Phosphatidylethanolamine (dihexadec-9enoyl, n-C16:1) → 2-Acyl-sn-glycero-3-phosphoethanolamine (n-C16:1) + H+ + Hexadecenoate (n-C16:1) in the periplasm. Phospholipase A1 (phosphatidylethanolamine, n-C16:1) (periplasm), no gene assigned.
- H2O + Phosphatidylethanolamine (dioctadecanoyl, n-C18:0) → 2-Acyl-sn-glycero-3-phosphoethanolamine (n-C18:0) + H+ + Octadecanoate (n-C18:0) in the periplasm. Phospholipase A1 (phosphatidylethanolamine, n-C18:0) (periplasm) (EC 3.1.1.32), no gene assigned.
- H2O + Phosphatidylethanolamine (dioctadec-11-enoyl, n-C18:1) → 2-Acyl-sn-glycero-3-phosphoethanolamine (n-C18:1) + H+ + Octadecenoate (n-C18:1) in the periplasm. Phospholipase A1 (phosphatidylethanolamine, n-C18:1) (periplasm), no gene assigned.
- H2O + Phosphatidylethanolamine (didodecanoyl, n-C12:0) → 1-Acyl-sn-glycero-3-phosphoethanolamine (n-C12:0) + Dodecanoate (n-C12:0) + H+ in the periplasm. Phospholipase A2 (phosphatidylethanolamine, n-C12:0) (periplasm), no gene assigned.
- 1-Acyl-sn-glycero-3-phosphoethanolamine (n-C12:0) + H2O → Dodecanoate (n-C12:0) + Sn-Glycero-3-phosphoethanolamine + H+ in the periplasm. Lysophospholipase L1 (2-acylglycerophosphoethanolamine, n-C12:0) (periplasm), encoded by WP_011567496.1.